Methylamine degradation in Streptomonospora litoralis

Class: One-carbon metabolism. Proteins placed by automatic annotation (unreviewed entries).

Other members. Genes: EKD16_10805 (A0A4P6Q5B5)
